Organism: Filobasidium floriforme. Proteins placed by automatic annotation (unreviewed entries).

Other members. Genes: FFLO_06852 (A0A8K0JJR0)

Pathway: ergosterol biosynthesis (steroid metabolism) in Filobasidium floriforme.
